EMBL GEMs Enterovibrio calviensis DSM 14347: Tyrosine metabolism
Organism: Enterovibrio calviensis DSM 14347
7 reactions and 3 genes.
The model file names no subsystems; reactions are grouped by the subsystem or pathway that their identifiers have in BiGG, VMH, KEGG or MetaCyc, so a group may be only a fragment of its pathway.

1. 4 Hydroxyphenylpyruvateoxygen oxidoreductase, EC 1.13.11.27
   3-(4-Hydroxyphenyl)pyruvate + O2 -> CO2 + Homogentisate  (cytosol)
   Genes: WP_028021746.1

2. Homogentisateoxygen 1 2 oxidoreductase  decyclizing, EC 1.13.11.5
   O2 + Homogentisate -> H+ + 4 Maleylacetoacetate  (cytosol)

3. Maleylacetoacetate isomerase, EC 5.2.1.2
   4 Maleylacetoacetate -> 4 Fumarylacetoacetate  (cytosol)
   Genes: WP_028024510.1

4. Fumarylacetoacetase, EC 3.7.1.2
   H2O + 4 Fumarylacetoacetate -> Acetoacetate + Fumarate + H+  (cytosol)

5. 5 carboxymethyl 2 hydroxymuconate delta isomerase, EC 5.3.3.10
   5-Carboxymethyl-2-hydroxymuconate -> 5-Carboxy-2-oxohept-3-enedioate  (cytosol)

6. 2-hydroxyhepta-2,4-diene-1,7-dioate isomerase
   2-Hydroxyhepta-2-4-dienedioate <-> 2-Oxohept-3-ene-1,7-dioate  (cytosol)
   Genes: WP_028021658.1

7. 2-oxo-hept-3-ene-1,7-dioate hydratase, EC 4.2.1.-
   H2O + 2-Oxohept-3-ene-1,7-dioate -> 2,4-Dihydroxyhept-2-enedioate  (cytosol)

Genes: WP_028021746.1, WP_028021658.1, WP_028024510.1